Organism: Desulfobotulus alkaliphilus. Proteins placed by automatic annotation (unreviewed entries).

Member: beta-ketoacyl-[acyl-carrier-protein] synthase III (EC 2.3.1.180). Genes: fabH (LZ24_00935, A0A562RYZ6)
  malonyl-[ACP] + acetyl-CoA + H(+) = 3-oxobutanoyl-[ACP] + CO2 + CoA [RHEA:12080]
Member: 3-oxoacyl-[acyl-carrier-protein] reductase (EC 1.1.1.100). Genes: LZ24_01721 (A0A562RTV5)
  a (3R)-hydroxyacyl-[ACP] + NADP(+) = a 3-oxoacyl-[ACP] + NADPH + H(+) [RHEA:17397]
Member: beta-ketoacyl-[acyl-carrier-protein] synthase I (EC 2.3.1.41); beta-ketoacyl-[acyl-carrier-protein] synthase II (EC 2.3.1.179). Genes: LZ24_00398 (A0A562S8M2)
  a fatty acyl-[ACP] + malonyl-[ACP] + H(+) = a 3-oxoacyl-[ACP] + holo-[ACP] + CO2 [RHEA:22836]
  (9Z)-hexadecenoyl-[ACP] + malonyl-[ACP] + H(+) = 3-oxo-(11Z)-octadecenoyl-[ACP] + holo-[ACP] + CO2 [RHEA:55040]
Other members. Genes: acpP (LZ24_00397, A0A562S624), LZ24_00303 (A0A562S8G8)

Pathway: fatty acid biosynthesis (lipid metabolism) in Desulfobotulus alkaliphilus.
